MapMan bin: Cell cycle organisation > DNA replication > preinitiation > DNA topoisomerase (TOP2)
Species: Ceratophyllum demersum
Database: MapMan bin assignment (PLAZA 5.0)
Identifier: 13.2.1.6
Parent bin: Cell cycle organisation > DNA replication > preinitiation

Genes assigned to this bin (1):
- CDE10G0015
